Sulfate assimilation in Rhynchosporium agropyri

Class: Sulfur metabolism. Proteins placed by automatic annotation (unreviewed entries).

Member: adenylyl-sulfate kinase (EC 2.7.1.25); sulfate adenylyltransferase (EC 2.7.7.4). Genes: MET3 (RAG0_02474, A0A1E1K1A5)
  adenosine 5'-phosphosulfate + ATP = 3'-phosphoadenylyl sulfate + ADP + H(+) [RHEA:24152]
  sulfate + ATP + H(+) = adenosine 5'-phosphosulfate + diphosphate [RHEA:18133]
